Pathway: Lipoic acid metabolism - Nocardioides rotundus
KEGG pathway nro00785
Organism: Nocardioides rotundus (Prokaryotes > Bacteria > Actinomycetota > Nocardioides)
Projected from a reference pathway through KEGG orthologs, so not all of it need apply to this organism.
Only part of this genome's gene assignments is listed here.
Class: Metabolism > Metabolism of cofactors and vitamins

[Pyruvate oxidation, pyruvate => acetyl-CoA (module M00307, complete in this genome)]
1. Pyruvate + Thiamin diphosphate => 2-(alpha-Hydroxyethyl)thiamine diphosphate. Pyruvate + Thiamin diphosphate <=> 2-(alpha-Hydroxyethyl)thiamine diphosphate + CO2 (R00014, EC 1.2.4.1). Catalysed by pyruvate dehydrogenase E1 component: aceE (K8W59_06295).
2. 2-(alpha-Hydroxyethyl)thiamine diphosphate + Enzyme N6-(lipoyl)lysine <=> [Dihydrolipoyllysine-residue acetyltransferase] S-acetyldihydrolipoyllysine + Thiamin diphosphate (R03270, EC 1.2.4.1). Catalysed by pyruvate dehydrogenase E1 component: aceE.
3. [Dihydrolipoyllysine-residue acetyltransferase] S-acetyldihydrolipoyllysine => Acetyl-CoA + Enzyme N6-(dihydrolipoyl)lysine. Acetyl-CoA + Enzyme N6-(dihydrolipoyl)lysine <=> CoA + [Dihydrolipoyllysine-residue acetyltransferase] S-acetyldihydrolipoyllysine (R02569, EC 2.3.1.12). Catalysed by pyruvate dehydrogenase E2 component (dihydrolipoyllysine-residue acetyltransferase): sucB (K8W59_06915).
Alternative to steps 1-3: Pyruvate => Acetyl-CoA. Pyruvate + CoA + NAD+ <=> Acetyl-CoA + CO2 + NADH + H+ (R00209, EC 1.2.1.104). Catalysed by pyruvate dehydrogenase E1 component: aceE; dihydrolipoyl dehydrogenase: lpdA (K8W59_06920), lpdA (K8W59_12475); pyruvate dehydrogenase E2 component (dihydrolipoyllysine-residue acetyltransferase): sucB.
4. Enzyme N6-(dihydrolipoyl)lysine <=> Enzyme N6-(lipoyl)lysine. Enzyme N6-(dihydrolipoyl)lysine + NAD+ <=> Enzyme N6-(lipoyl)lysine + NADH + H+ (R07618, EC 1.8.1.4). Catalysed by dihydrolipoyl dehydrogenase: lpdA.

[Lipoic acid biosynthesis, plants and bacteria, octanoyl-ACP => dihydrolipoyl-E2/H (module M00881, complete in this genome)]
1. Octanoyl-[acp] => [Lipoyl-carrier protein E2]-N6-octanoyl-L-lysine. Octanoyl-[acp] + Lipoyl-carrier protein E2 <=> [Lipoyl-carrier protein E2]-N6-octanoyl-L-lysine + Acyl-carrier protein (R12427, EC 2.3.1.181). Catalysed by lipoyl(octanoyl) transferase: lipB (K8W59_06895).
2. [Lipoyl-carrier protein E2]-N6-octanoyl-L-lysine => Enzyme N6-(dihydrolipoyl)lysine. [Lipoyl-carrier protein E2]-N6-octanoyl-L-lysine + [Fe-S] cluster scaffold protein carrying a [4Fe-4S]2+ cluster + 2 S-Adenosyl-L-methionine + 2 Reduced [2Fe-2S] ferredoxin + 8 H+ <=> Enzyme N6-(dihydrolipoyl)lysine + [Fe-S] cluster scaffold protein + 2 Hydrogen sulfide + 4 Fe2+ + 2 L-Methionine + 2 5'-Deoxyadenosine + 2 Oxidized [2Fe-2S] ferredoxin (R12423, EC 2.8.1.8). Catalysed by lipoyl synthase: lipA (K8W59_06880).
3. From the substrate of step 1: Octanoyl-[acp] => [Glycine cleavage system H]-N6-octanoyl-L-lysine. Octanoyl-[acp] + Glycine cleavage system H <=> [Glycine cleavage system H]-N6-octanoyl-L-lysine + Acyl-carrier protein (R12428, EC 2.3.1.181). Catalysed by lipoyl(octanoyl) transferase: lipB.
4. [Glycine cleavage system H]-N6-octanoyl-L-lysine => Dihydrolipoylprotein. [Glycine cleavage system H]-N6-octanoyl-L-lysine + [Fe-S] cluster scaffold protein carrying a [4Fe-4S]2+ cluster + 2 S-Adenosyl-L-methionine + 2 Reduced [2Fe-2S] ferredoxin + 8 H+ <=> Dihydrolipoylprotein + [Fe-S] cluster scaffold protein + 2 Hydrogen sulfide + 4 Fe2+ + 2 L-Methionine + 2 5'-Deoxyadenosine + 2 Oxidized [2Fe-2S] ferredoxin (R12424, EC 2.8.1.8). Catalysed by lipoyl synthase: lipA.

[Glycine cleavage system (module M00621, complete in this genome)]
1. Glycine + Lipoylprotein <=> [Protein]-S8-aminomethyldihydrolipoyllysine + CO2 (R03425, EC 1.4.4.2). Catalysed by glycine cleavage system P protein (glycine dehydrogenase): gcvP (K8W59_08145).
2. [Protein]-S8-aminomethyldihydrolipoyllysine + Tetrahydrofolate <=> Dihydrolipoylprotein + 5,10-Methylenetetrahydrofolate + Ammonia (R04125, EC 2.1.2.10). Catalysed by glycine cleavage system T protein (aminomethyltransferase): gcvT (K8W59_06935).
3. Dihydrolipoylprotein <=> Lipoylprotein. Dihydrolipoylprotein + NAD+ <=> Lipoylprotein + NADH + H+ (R03815, EC 1.8.1.4). Catalysed by dihydrolipoyl dehydrogenase: lpdA.
4. From the substrate of step 2: Glycine + Tetrahydrofolate => Ammonia + 5,10-Methylenetetrahydrofolate. Glycine + Tetrahydrofolate + NAD+ <=> 5,10-Methylenetetrahydrofolate + Ammonia + CO2 + NADH + H+ (R01221, EC 1.4.1.27). Catalysed by glycine cleavage system P protein (glycine dehydrogenase): gcvP; dihydrolipoyl dehydrogenase: lpdA; glycine cleavage system T protein (aminomethyltransferase): gcvT; glycine cleavage system H protein: gcvH (K8W59_08120).

[Further reactions]
Links Enzyme N6-(dihydrolipoyl)lysine + 2-Methylpropanoyl-CoA and [Dihydrolipoyllysine-residue (2-methylpropanoyl)transferase] S-(2-methylpropanoyl)dihydrolipoyllysine. 2-Methylpropanoyl-CoA + Enzyme N6-(dihydrolipoyl)lysine <=> CoA + [Dihydrolipoyllysine-residue (2-methylpropanoyl)transferase] S-(2-methylpropanoyl)dihydrolipoyllysine (R02662, EC 2.3.1.168). Catalysed by 2-oxoisovalerate dehydrogenase E2 component (dihydrolipoyl transacylase): K8W59_00965.
Links Enzyme N6-(dihydrolipoyl)lysine + (S)-2-Methylbutanoyl-CoA and [Dihydrolipoyllysine-residue (2-methylpropanoyl)transferase] S-(2-methylbutanoyl)dihydrolipoyllysine. (S)-2-Methylbutanoyl-CoA + Enzyme N6-(dihydrolipoyl)lysine <=> CoA + [Dihydrolipoyllysine-residue (2-methylpropanoyl)transferase] S-(2-methylbutanoyl)dihydrolipoyllysine (R03174, EC 2.3.1.168). Catalysed by 2-oxoisovalerate dehydrogenase E2 component (dihydrolipoyl transacylase): K8W59_00965.
Links Enzyme N6-(dihydrolipoyl)lysine + 3-Methylbutanoyl-CoA and [Dihydrolipoyllysine-residue (2-methylpropanoyl)transferase] S-(3-methylbutanoyl)dihydrolipoyllysine. 3-Methylbutanoyl-CoA + Enzyme N6-(dihydrolipoyl)lysine <=> CoA + [Dihydrolipoyllysine-residue (2-methylpropanoyl)transferase] S-(3-methylbutanoyl)dihydrolipoyllysine (R04097, EC 2.3.1.168). Catalysed by 2-oxoisovalerate dehydrogenase E2 component (dihydrolipoyl transacylase): K8W59_00965.
2-Oxoglutarate + Thiamin diphosphate => 3-Carboxy-1-hydroxypropyl-ThPP. 2-Oxoglutarate + Thiamin diphosphate <=> 3-Carboxy-1-hydroxypropyl-ThPP + CO2 (R00621, EC 1.2.4.2). Catalysed by multifunctional 2-oxoglutarate metabolism enzyme: K8W59_11395.
3-Carboxy-1-hydroxypropyl-ThPP + Enzyme N6-(lipoyl)lysine <=> [Dihydrolipoyllysine-residue succinyltransferase] S-succinyldihydrolipoyllysine + Thiamin diphosphate (R03316, EC 1.2.4.2). Catalysed by multifunctional 2-oxoglutarate metabolism enzyme: K8W59_11395.
Links Thiamin diphosphate + 3-Methyl-2-oxobutanoic acid and 2-Methyl-1-hydroxypropyl-ThPP. 3-Methyl-2-oxobutanoic acid + Thiamin diphosphate <=> 2-Methyl-1-hydroxypropyl-ThPP + CO2 (R07599, EC 1.2.4.4). Catalysed by 2-oxoisovalerate dehydrogenase E1 component subunit alpha: pdhA (K8W59_00955); 2-oxoisovalerate dehydrogenase E1 component subunit beta: K8W59_00960.
Links 2-Methyl-1-hydroxypropyl-ThPP + Enzyme N6-(lipoyl)lysine and Thiamin diphosphate + [Dihydrolipoyllysine-residue (2-methylpropanoyl)transferase] S-(2-methylpropanoyl)dihydrolipoyllysine. 2-Methyl-1-hydroxypropyl-ThPP + Enzyme N6-(lipoyl)lysine <=> [Dihydrolipoyllysine-residue (2-methylpropanoyl)transferase] S-(2-methylpropanoyl)dihydrolipoyllysine + Thiamin diphosphate (R07600, EC 1.2.4.4). Catalysed by 2-oxoisovalerate dehydrogenase E1 component subunit alpha: pdhA; 2-oxoisovalerate dehydrogenase E1 component subunit beta: K8W59_00960.
Links Thiamin diphosphate + 4-Methyl-2-oxopentanoate and 3-Methyl-1-hydroxybutyl-ThPP. 4-Methyl-2-oxopentanoate + Thiamin diphosphate <=> 3-Methyl-1-hydroxybutyl-ThPP + CO2 (R07601, EC 1.2.4.4). Catalysed by 2-oxoisovalerate dehydrogenase E1 component subunit alpha: pdhA; 2-oxoisovalerate dehydrogenase E1 component subunit beta: K8W59_00960.
Links 3-Methyl-1-hydroxybutyl-ThPP + Enzyme N6-(lipoyl)lysine and Thiamin diphosphate + [Dihydrolipoyllysine-residue (2-methylpropanoyl)transferase] S-(3-methylbutanoyl)dihydrolipoyllysine. 3-Methyl-1-hydroxybutyl-ThPP + Enzyme N6-(lipoyl)lysine <=> [Dihydrolipoyllysine-residue (2-methylpropanoyl)transferase] S-(3-methylbutanoyl)dihydrolipoyllysine + Thiamin diphosphate (R07602, EC 1.2.4.4). Catalysed by 2-oxoisovalerate dehydrogenase E1 component subunit alpha: pdhA; 2-oxoisovalerate dehydrogenase E1 component subunit beta: K8W59_00960.
Links Thiamin diphosphate + (S)-3-Methyl-2-oxopentanoic acid and 2-Methyl-1-hydroxybutyl-ThPP. (S)-3-Methyl-2-oxopentanoic acid + Thiamin diphosphate <=> 2-Methyl-1-hydroxybutyl-ThPP + CO2 (R07603, EC 1.2.4.4). Catalysed by 2-oxoisovalerate dehydrogenase E1 component subunit alpha: pdhA; 2-oxoisovalerate dehydrogenase E1 component subunit beta: K8W59_00960.
Links 2-Methyl-1-hydroxybutyl-ThPP + Enzyme N6-(lipoyl)lysine and Thiamin diphosphate + [Dihydrolipoyllysine-residue (2-methylpropanoyl)transferase] S-(2-methylbutanoyl)dihydrolipoyllysine. 2-Methyl-1-hydroxybutyl-ThPP + Enzyme N6-(lipoyl)lysine <=> [Dihydrolipoyllysine-residue (2-methylpropanoyl)transferase] S-(2-methylbutanoyl)dihydrolipoyllysine + Thiamin diphosphate (R07604, EC 1.2.4.4). Catalysed by 2-oxoisovalerate dehydrogenase E1 component subunit alpha: pdhA; 2-oxoisovalerate dehydrogenase E1 component subunit beta: K8W59_00960.
[Dihydrolipoyllysine-residue succinyltransferase] S-succinyldihydrolipoyllysine => Succinyl-CoA + Enzyme N6-(dihydrolipoyl)lysine. Succinyl-CoA + Enzyme N6-(dihydrolipoyl)lysine <=> CoA + [Dihydrolipoyllysine-residue succinyltransferase] S-succinyldihydrolipoyllysine (R02570, EC 2.3.1.61). Catalysed by multifunctional 2-oxoglutarate metabolism enzyme: K8W59_11395.

[Modules complete in this genome]
Glycine cleavage system (M00621)
Pyruvate oxidation, pyruvate => acetyl-CoA (M00307)
Lipoic acid biosynthesis, plants and bacteria, octanoyl-ACP => dihydrolipoyl-E2/H (M00881)
